germacrene biosynthesis

Organism: Zea mays Ky21
Source: MaizeGDB_E2P2_Ky21 E2P2 pathway table (computationally predicted pathway/genome database)

Identifier: PWY-5733
Synonyms: germacrene pathway
Pathway class: Sesquiterpenoid Biosynthesis
Linked pathways: germacrene A -> costunolide biosynthesis I; (2E,6E)-farnesyl diphosphate -> trans, trans-farnesyl diphosphate biosynthesis
Expected taxonomic range: Magnoliopsida
Expected taxonomic range: Magnoliopsida
References: PMID 14756770, 16839518, 9701594, 12127586, 9482865, 12031443

Summary (from the reference record of this pathway):
Germacrenes are the bitter sesquiterpene olefins produced by a number of plants as compounds that possess antifeedant, antimicrobial and insecticidal properties and they are also insect pheromones. There are 4 known types of germacrenes, germacrene A, (E,E)-germacrene B, germacrene C, (-)-germacrene D, which are unstable due to their susceptibility to proton-induced cyclization towards α-selinen and β-selinene [PMID 9701594]. Most of these compounds can exist as enantiomers. germacrene A is postulated to be an intermediate bound to sesquiterpene cyclase in biosynthesis of patchoulol, aristolochene, capsidiol and vetispiradiene. (-)-germacrene D role in insect response studies shows that, the insect neurons targetting this compound, is highly selective for it amongst a host of similar compounds and conveys the significance of compounds as biological signals to the insects. Germacrene synthases, the specific sesquiterpene synthase that cyclizes (2E,6E)-farnesyl diphosphate into germacrenes have been isolated from a number of plants including, Solidago canadensis [PMID 12127586], Solanum lycopersicum [PMID 9482865], Lactuca sativa [PMID 12031443] and others. The enantiomeric-specific synthases produce different enantiomeric products [PMID 16839518]. The biosynthesis of these compounds involves stereoselective oxidizing enzymes that might be useful as catalysts in organic syntheses [PMID 9701594]. Active site modification and mutagenesis studies show that subtle changes in the active site residues are necessary for carrying out the synthesis of enantiomeric germacrenes [PMID 12127586].

Reactions in order:
1. (2E,6E)-farnesyl diphosphate => (E,E)-germacrene B + diphosphate (EC 4.2.3.71; RXN-8553)
   enzyme: (E,E)-germacrene B synthase, encoded by Zm00031ab092910, Zm00031ab093120
2. (2E,6E)-farnesyl diphosphate => germacrene C + diphosphate (EC 4.2.3.60; RXN-8561)
   no enzyme is linked to this step in the database
3. (2E,6E)-farnesyl diphosphate => (-)-germacrene D + diphosphate (EC 4.2.3.75; RXN-8562)
   no enzyme is linked to this step in the database
4. (2E,6E)-farnesyl diphosphate => (+)-germacrene D + diphosphate (EC 4.2.3.77; RXN-8939)
   enzyme: (+)-germacrene D synthase, encoded by Zm00031ab092910, Zm00031ab093120
5. (2E,6E)-farnesyl diphosphate => (+)-(R)-germacrene-A + diphosphate (EC 4.2.3.23; RXN-11527)
   no enzyme is linked to this step in the database

Genes (2): Zm00031ab092910, Zm00031ab093120
